spermidine biosynthesis I

Organism: Zea mays P39
Source: MaizeGDB_E2P2_P39 E2P2 pathway table (computationally predicted pathway/genome database)

Identifier: BSUBPOLYAMSYN-PWY
Synonyms: arginine degradation to spermidine; spermidine biosynthesis
Pathway class: Spermidine Biosynthesis
Part of: superpathway of polyamine biosynthesis II
Linked pathways: putrescine -> putrescine biosynthesis I -> putrescine biosynthesis III; S-adenosyl-L-methionine -> S-adenosyl-L-methionine biosynthesis
Evidence in the reference record: experimental

Summary (from the reference record of this pathway):
General Information: The polyamines (the most common of which are putrescine, spermidine and spermine) are a group of positively charged organic polycations that are involved in many biological processes, including binding to nucleic acids, stabilizing membranes, and stimulating several enzymes. In plants, polyamines have been involved in senescence and morphogenesis [PMID 11537482]. Their specific molecular functions in vivo are however not yet fully understood. putrescine and spermidine are found in all life forms, and spermine is found mostly in eukaryotes. spermidine is formed by the addition of a propylamine moiety to putrescine, catalyzed by an aminopropyltransferase termed spermidine synthase. The propylamine group is transferred from S-adenosyl 3-(methylthio)propylamine, which is produced by the action of the pyruvoyl-containing enzyme adenosylmethionine decarboxylase. The other product of the aminopropyltransferase reaction is S-methyl-5'-thioadenosine (MTA), which is recycled back to L-methionine.

Reaction steps:
1. S-adenosyl-L-methionine + H+ => S-adenosyl 3-(methylsulfanyl)propylamine + CO2 (EC 4.1.1.50; SAMDECARB-RXN)
   enzyme: adenosylmethionine decarboxylase, encoded by Zm00040ab083690, Zm00040ab183750, Zm00040ab196880, Zm00040ab334100, Zm00040ab334120, Zm00040ab334130, Zm00040ab334150, Zm00040ab334160, Zm00040ab453370
2. putrescine + S-adenosyl 3-(methylsulfanyl)propylamine => H+ + spermidine + S-methyl-5'-thioadenosine (EC 2.5.1.16; SPERMIDINESYN-RXN)
   enzyme: spermidine synthase, encoded by Zm00040ab101610, Zm00040ab218210, Zm00040ab245370, Zm00040ab325160, Zm00040ab453620

Genes (14): Zm00040ab083690, Zm00040ab183750, Zm00040ab196880, Zm00040ab334100, Zm00040ab334120, Zm00040ab334130, Zm00040ab334150, Zm00040ab334160, Zm00040ab453370, Zm00040ab101610, Zm00040ab218210, Zm00040ab245370, Zm00040ab325160, Zm00040ab453620
